A KEGG organism pathway
Organism: Pantoea anthophila (Prokaryotes > Bacteria > Enterobacteria > Pantoea)
The steps and any description are KEGG's general ones. This genome's genes are matched to them by orthology.
Only part of this genome's gene assignments is listed here.

[Reactions]
- D-Glucose 1-phosphate => dTDP-glucose. dTTP + D-Glucose 1-phosphate <=> Diphosphate + dTDP-glucose (R02328, EC 2.7.7.24). Catalysed by glucose-1-phosphate thymidylyltransferase: rfbA (OJ965_20180).
- dTDP-glucose => dTDP-4-oxo-6-deoxy-D-glucose. dTDP-glucose <=> dTDP-4-oxo-6-deoxy-D-glucose + H2O (R06513, EC 4.2.1.46). Catalysed by dTDP-glucose 4,6-dehydratase: rfbB (OJ965_20185).

The pathway described above: Acarbose and validamycin biosynthesis - Pantoea anthophila
KEGG pathway pano00525
Class: Metabolism > Biosynthesis of other secondary metabolites
